Organism: Peribacillus deserti. Proteins placed by automatic annotation (unreviewed entries).

Sub-pathway: S-adenosylmethioninamine from S-adenosyl-L-methionine
Step 1 of 1: adenosylmethionine decarboxylase (EC 4.1.1.50). Genes: speD (CUU66_22305, A0A2N5M047), speH (CUU66_03870, A0A2N5MA63)
  S-adenosyl-L-methionine + H(+) = S-adenosyl 3-(methylsulfanyl)propylamine + CO2 [RHEA:15981]

Pathway: S-adenosylmethioninamine biosynthesis (amine and polyamine biosynthesis) in Peribacillus deserti.
